Cell cycle > interphase > DNA replication > telomere replication
Arabidopsis thaliana, MapMan bin assignment (Mercator4 X4, Ensembl Plants 39)

Identifier: 13.2.2.5
Parent bin: Cell cycle > interphase > DNA replication
Child terms with annotated genes: Cell cycle > interphase > DNA replication > telomere replication > telomerase ribonucleoprotein complex (4); Cell cycle > interphase > DNA replication > telomere replication > telomere integrity maintenance complex (3)

Cell cycle > interphase > DNA replication > telomere replication > telomerase ribonucleoprotein complex (4):
AT2G04395, AtPOT1a, AtPOT1b, TERT

Cell cycle > interphase > DNA replication > telomere replication > telomere integrity maintenance complex (3):
- MDO1 (telomere-capping, CST complex subunit)
- CTC1 (conserved telomere maintenance component 1)
- STN1 (Nucleic acid-binding, OB-fold-like protein)
